AMP biosynthesis via de novo pathway in Candidatus Profftia tarda

Class: Purine metabolism. Proteins placed by automatic annotation (unreviewed entries).

Sub-pathway: AMP from IMP
Step 1 of 2: adenylosuccinate synthase (EC 6.3.4.4). Genes: purA (PROFFT_A_06450, A0A8E4GHY5)
  IMP + L-aspartate + GTP = N(6)-(1,2-dicarboxyethyl)-AMP + GDP + phosphate + 2 H(+) [RHEA:15753]
Step 2 of 2: adenylosuccinate lyase (EC 4.3.2.2). Genes: purB (PROFFT_A_03910, A0A8E4F1V5)
  (2S)-2-[5-amino-1-(5-phospho-beta-D-ribosyl)imidazole-4-carboxamido]succinate = 5-amino-1-(5-phospho-beta-D-ribosyl)imidazole-4-carboxamide + fumarate [RHEA:23920]
  N(6)-(1,2-dicarboxyethyl)-AMP = fumarate + AMP [RHEA:16853]
